Organism: Ceratophyllum demersum
Source: MapMan bin assignment (PLAZA 5.0)

Transporter (2):
CDE05G2197, CDE05G3481

MapMan bin: Phytohormone action > abscisic acid > transport
Identifier: 11.1.4
Parent bin: Phytohormone action > abscisic acid
Child terms with annotated genes: Phytohormone action > abscisic acid > transport > abscisic acid transporter (AIT) (2)
